Organism: Porphyromonas gingivalis W83, genome GCF_000007585.1 (Bacteroidota); 12 of 21 orthologous groups of one pathway present.

- SUI1, Translation initiation factor 1 (eIF-1/SUI1) (COG0023): PG_RS01130 (WP_010955961.1, 110 aa)
- TufA, Translation elongation factor EF-Tu, a GTPase (COG0050): PG_RS01715 (WP_010955998.1, 395 aa)
- Pth, Peptidyl-tRNA hydrolase (COG0193; EC 3.1.1.29): PG_RS00770 (WP_004583810.1, 185 aa)
- PrfA, Protein chain release factor RF1 (COG0216): PG_RS00335 (WP_005873982.1, 361 aa)
- Efp, Translation elongation factor P (EF-P)/translation initiation factor 5A (eIF-5A) (COG0231): PG_RS02520 (WP_004585684.1, 188 aa), PG_RS05620 (WP_010956266.1, 188 aa)
- Tsf, Translation elongation factor EF-Ts (COG0264): PG_RS01665 (WP_005873789.1, 274 aa)
- InfC, Translation initiation factor IF-3 (COG0290): PG_RS04385 (WP_005874110.1, 201 aa)
- InfA, Translation initiation factor IF-1 (COG0361): PG_RS08435 (WP_004583577.1, 72 aa)
- FusA, Translation elongation factor EF-G, a GTPase (COG0480): PG_RS04105 (WP_005875193.1, 719 aa), PG_RS08555 (WP_005873873.1, 707 aa)
- InfB, Translation initiation factor IF-2, a GTPase (COG0532): PG_RS01150 (WP_005874178.1, 979 aa)
- PrfB, Protein chain release factor PrfB (COG1186): PG_RS05090 (WP_102983529.1, 371 aa)
- PrfC, Peptide chain release factor RF-3 (COG4108): PG_RS00945 (WP_005874731.1, 526 aa)
Not found in this genome: SUI2 (COG1093), GCD2 (COG1184), eRF1 (COG1503), GCD7 (COG1601), TIF6 (COG1976), EFB1 (COG2092), SelB (COG3276), TEF1 (COG5256), GCD11 (COG5257)

Pathway or system: Translation factors.
